Organism: Pseudodesulfovibrio profundus. Proteins placed by automatic annotation (unreviewed entries).

Sub-pathway: 5-aminolevulinate from L-glutamyl-tRNA(Glu)
Step 1 of 2: glutamyl-tRNA reductase (EC 1.2.1.70). Genes: hemA (DPRO_0397, A0A2C8F4E3)
  (S)-4-amino-5-oxopentanoate + tRNA(Glu) + NADP(+) = L-glutamyl-tRNA(Glu) + NADPH + H(+) [RHEA:12344]
Step 2 of 2: glutamate-1-semialdehyde 2,1-aminomutase (EC 5.4.3.8). Genes: hemL (DPRO_1657, A0A2C8F830)
  (S)-4-amino-5-oxopentanoate = 5-aminolevulinate [RHEA:14265]

Sub-pathway: coproporphyrinogen-III from 5-aminolevulinate
Step 1 of 4: porphobilinogen synthase (EC 4.2.1.24). Genes: hemB (DPRO_4013, A0A2C8FFY4)
  2 5-aminolevulinate = porphobilinogen + 2 H2O + H(+) [RHEA:24064]
Step 2 of 4: hydroxymethylbilane synthase (EC 2.5.1.61). Genes: hemC (DPRO_2616, A0A2C8FA54)
  4 porphobilinogen + H2O = hydroxymethylbilane + 4 NH4(+) [RHEA:13185]

Pathway: protoporphyrin-IX biosynthesis (porphyrin-containing compound metabolism) in Pseudodesulfovibrio profundus.
